Target: A6ISW1
Organism: Rattus norvegicus (translated from human by orthology)
Identifier: A6ISW1

Regulation collected from pathway and interaction resources:
Map3k5 activates A6ISW1 [HINT, HPRD, InnateDB, Lit-BM-17, PhosphoPoint, SIGNOR, SPIKE, Wang; PMID 11689443, 17210579, 25852190, 9875215, 19935702]
A6ISW1 activates A6ISW1 [HPRD, SIGNOR, iPTMnet; PMID 17210579]
A0A0G2JSI8 regulates transcription of A6ISW1 [HTRIdb; PMID 20610535]
Ctnnb1 induces transcription of A6ISW1 [TFactS; PMID 12907606]
Foxp3 regulates transcription of A6ISW1 [HTRIdb; PMID 20554955]
Tcf7l2 induces transcription of A6ISW1 [TFactS; PMID 12907606]
Binding partners, no direction known: Ywhag [HINT, InnateDB, IntAct; PMID 19935702, 33961781]